# Glutathione metabolism - Opisthocomus hoazin (hoatzin)
KEGG pathway oha00480
Organism: Opisthocomus hoazin (hoatzin) (Eukaryotes > Animals > Birds > other Neoaves)
Projected from a reference pathway through KEGG orthologs, so not all of it need apply to this organism.
Class: Metabolism > Metabolism of other amino acids

Glutathione biosynthesis, glutamate => glutathione (module M00118, complete in this genome)
1) L-Glutamate => gamma-L-Glutamyl-L-cysteine. ATP + L-Glutamate + L-Cysteine <=> ADP + Orthophosphate + gamma-L-Glutamyl-L-cysteine (R00894, EC 6.3.2.2). Catalysed by glutamate---cysteine ligase catalytic subunit: GCLC (104336490); glutamate---cysteine ligase regulatory subunit: GCLM (104335444).
2) gamma-L-Glutamyl-L-cysteine => Glutathione. ATP + gamma-L-Glutamyl-L-cysteine + Glycine <=> ADP + Orthophosphate + Glutathione (R00497, EC 6.3.2.3). Catalysed by glutathione synthase: GSS (104338377).

Further reactions
  gamma-L-Glutamyl-L-cysteine => L-Cysteine + 5-Oxoproline. gamma-L-Glutamyl-L-cysteine <=> 5-Oxoproline + L-Cysteine (R02743, EC 4.3.2.9). Catalysed by gamma-glutamylcyclotransferase: GGCT (104332665).
  NADPH + Glutathione disulfide => NADP+ + Glutathione. 2 Glutathione + NADP+ <=> Glutathione disulfide + NADPH + H+ (R00115, EC 1.8.1.7). Catalysed by glutathione reductase (NADPH): GSR (104330325).
  Glutathione => Glutathione disulfide. Hydrogen peroxide + 2 Glutathione <=> Glutathione disulfide + 2 H2O (R00274, EC 1.11.1.9). Catalysed by glutathione peroxidase: GPX3 (104326931), GPX7 (104334164), GPX8 (104337706).
  Glutathione => Cys-Gly + L-Glutamate. Glutathione + H2O <=> Cys-Gly + L-Glutamate (R00494, EC 3.4.19.13). Catalysed by gamma-glutamyltranspeptidase / glutathione hydrolase: GGT7 (104338499); gamma-glutamyltranspeptidase / glutathione hydrolase / leukotriene-C4 hydrolase: GGT1 (104328216), GGT5 (104328233).
  Cys-Gly => Glycine + L-Cysteine. Cys-Gly + H2O <=> L-Cysteine + Glycine (R00899, EC 3.4.11.1). Catalysed by cytosol aminopeptidase: LAP3 (104329255).
  Glutathione + L-Amino acid => (5-L-Glutamyl)-L-amino acid + Cys-Gly. Glutathione + L-Amino acid <=> Cys-Gly + (5-L-Glutamyl)-L-amino acid (R01262, EC 2.3.2.2). Catalysed by gamma-glutamyltranspeptidase / glutathione hydrolase: GGT7; gamma-glutamyltranspeptidase / glutathione hydrolase / leukotriene-C4 hydrolase: GGT1, GGT5.
  (5-L-Glutamyl)-L-amino acid <=> 5-Oxoproline + L-Amino acid (R03749, EC 4.3.2.9). Catalysed by gamma-glutamylcyclotransferase: GGCT.
  Glutathione => Glutathione disulfide. Insulin + 2 Glutathione <=> Reduced insulin + Glutathione disulfide (R02824, EC 1.8.4.2). Catalysed by protein-disulfide reductase (glutathione): TXNDC12 (104334195).
  RX + Glutathione => R-S-Glutathione. RX + Glutathione <=> Halide + R-S-Glutathione (R03522, EC 2.5.1.18). Catalysed by glutathione S-transferase: 104328236, 104328237, MGST3 (104333742), 104336483, 104336485, 104336486, 104336494, 104336502, MGST2 (104336700), MGST1 (104337115); prostaglandin-H2 D-isomerase / glutathione transferase: HPGDS (104331637), synthase; glutathione S-transferase kappa 1: GSTK1 (104327144); glutathione transferase: LANCL1 (104338574).
  R-S-Glutathione => R-S-Cysteinylglycine + L-Glutamate. R-S-Glutathione + H2O <=> R-S-Cysteinylglycine + L-Glutamate (R03916, EC 2.3.2.2). Catalysed by gamma-glutamyltranspeptidase / glutathione hydrolase: GGT7; gamma-glutamyltranspeptidase / glutathione hydrolase / leukotriene-C4 hydrolase: GGT1, GGT5.
  R-S-Cysteinylglycine => S-Substituted L-cysteine + Glycine. R-S-Cysteinylglycine + H2O <=> S-Substituted L-cysteine + Glycine (R04951, EC 3.4.11.1). Catalysed by cytosol aminopeptidase: LAP3.
  Glutathione => Glutathione disulfide. Protein dithiol + Glutathione disulfide <=> Protein disulfide + 2 Glutathione (R03915, EC 1.8.4.2). Catalysed by protein-disulfide reductase (glutathione): TXNDC12.
  Glutathione <=> Cys-Gly + 5-Oxoproline (R11861, EC 4.3.2.7). Catalysed by glutathione-specific gamma-glutamylcyclotransferase: CHAC2 (104326523), CHAC1 (104328163).
  Glutathione => Glutathione disulfide. 2 Glutathione + ROOH <=> Glutathione disulfide + H2O + ROH (R12578, EC 1.11.1.27). Catalysed by peroxiredoxin 6: PRDX6 (104333761).
  Spermidine => Spermine. S-Adenosylmethioninamine + Spermidine <=> 5'-Methylthioadenosine + Spermine (R02869, EC 2.5.1.22). Catalysed by spermine synthase: SMS (104336393).
  Tryparedoxin => Tryparedoxin disulfide. 2'-Deoxyribonucleoside diphosphate + Tryparedoxin disulfide + H2O <=> Ribonucleoside diphosphate + Tryparedoxin (R08363, EC 1.17.4.1). Catalysed by ribonucleoside-diphosphate reductase subunit M1: RRM1 (104339483); ribonucleoside-diphosphate reductase subunit M2: RRM2B (104332116), RRM2 (104336256).
  Trypanothione => Trypanothione disulfide. 2'-Deoxyribonucleoside diphosphate + Trypanothione disulfide + H2O <=> Ribonucleoside diphosphate + Trypanothione (R08364, EC 1.17.4.1). Catalysed by ribonucleoside-diphosphate reductase subunit M1: RRM1; ribonucleoside-diphosphate reductase subunit M2: RRM2B, RRM2.
  NADP+ => NADPH. Isocitrate + NADP+ <=> 2-Oxoglutarate + CO2 + NADPH + H+ (R00267, EC 1.1.1.42). Catalysed by isocitrate dehydrogenase: IDH1 (104339671).
  NADP+ => NADPH. 6-Phospho-D-gluconate + NADP+ <=> D-Ribulose 5-phosphate + CO2 + NADPH + H+ (R01528, EC 1.1.1.44). Catalysed by 6-phosphogluconate dehydrogenase: PGD (104332792).
  L-Ornithine => Putrescine. L-Ornithine <=> Putrescine + CO2 (R00670, EC 4.1.1.17). Catalysed by ornithine decarboxylase: ODC1 (104336236).
  Putrescine => Spermidine. S-Adenosylmethioninamine + Putrescine <=> 5'-Methylthioadenosine + Spermidine (R01920, EC 2.5.1.16). Catalysed by spermidine synthase: SRM (104333071).
  Cadaverine => Aminopropylcadaverine. S-Adenosylmethioninamine + Cadaverine <=> 5'-Methylthioadenosine + Aminopropylcadaverine (R08359, EC 2.5.1.16). Catalysed by spermidine synthase: SRM.

Modules complete in this genome
  Glutathione biosynthesis, glutamate => glutathione (M00118)
